G1 phase

Organism: Oryza australiensis
Source: Plant Reactome R-OAU-9640760

Inferred computationally, by protein orthology, from the curated rice pathway; names of forms and residue numbers follow that pathway's proteins.

Part of: Mitosis

Steps (the source gives no order; links and order are inferred where one step's product is used by another):

1. Activation of CDK-activating kinase
Equation: Homologues of CAK + Homologues of CycH-1 => CAK:CycH-1
Takes place in: nucleoplasm
Where:
  Homologues of CAK = any of AuLcomp53758_c0_seq1, AuLcomp53734_c0_seq1
  Homologues of CycH-1 = any of AuLcomp33643_c0_seq1, AuLcomp33643_c0_seq3, AuLcomp33647_c0_seq1
  CAK:CycH-1 = complex of Homologues of CAK, Homologues of CycH-1
Leads to: step 3

2. Formation of partially active CDKA:CycD complex
Equation: Homologues of CDKA-1 + Homologues of CycD4-1 => CDKA:CycD
Takes place in: nucleoplasm
Where:
  Homologues of CDKA-1 = any of AuLcomp41912_c0_seq1, AuLcomp41866_c0_seq2, AuLcomp41912_c0_seq4, AuLcomp41912_c0_seq2, AuLcomp41866_c0_seq1, AuLcomp41866_c0_seq5, AuLcomp41866_c0_seq4, AuLcomp41912_c0_seq3
  Homologues of CycD4-1 = any of AuLcomp1130_c0_seq22, AuLcomp34689_c0_seq1, AuLcomp1130_c0_seq19, AuLcomp1129_c0_seq9, AuLcomp1129_c0_seq5, AuLcomp1129_c0_seq3, AuLcomp1129_c0_seq8, AuLcomp1129_c0_seq6
  CDKA:CycD = complex of Homologues of CDKA-1, Homologues of CycD4-1
Leads to: step 3, step 4

3. Formation of active Phospho-CDKA:CycD complex
Equation: CDKA:CycD + ATP => Phospho-CDKA:CycD + ADP
Takes place in: nucleoplasm
Enzyme or catalyst: CAK:CycH-1, cyclin-dependent protein serine/threonine kinase activity (EC 2.7.11.22)
Where:
  Phospho-CDKA:CycD = complex of Homologues of CycD4-1, Homologues of Phospho-CDKA-1
  Homologues of Phospho-CDKA-1 = any of phospho-AuLcomp41912_c0_seq1, phospho-AuLcomp41866_c0_seq2, phospho-AuLcomp41912_c0_seq4, phospho-AuLcomp41912_c0_seq2, phospho-AuLcomp41866_c0_seq1, phospho-AuLcomp41866_c0_seq5, phospho-AuLcomp41866_c0_seq4, phospho-AuLcomp41912_c0_seq3
  phospho-AuLcomp41912_c0_seq1: with phosphorylated residue
  phospho-AuLcomp41866_c0_seq2: with phosphorylated residue
  phospho-AuLcomp41912_c0_seq4: with phosphorylated residue
  phospho-AuLcomp41912_c0_seq2: with phosphorylated residue
  phospho-AuLcomp41866_c0_seq1: with phosphorylated residue
  phospho-AuLcomp41866_c0_seq5: with phosphorylated residue
  phospho-AuLcomp41866_c0_seq4: with phosphorylated residue
  phospho-AuLcomp41912_c0_seq3: with phosphorylated residue

4. Inactivation of CDKA:CycD complex by binding of CDK inhibitors
Equation: KRP + CDKA:CycD => CDKA:CycD:KRP
Takes place in: nucleoplasm
Where:
  KRP = any of Homologues of KRP1, Homologues of KRP4
  Homologues of KRP1 = any of AuLcomp117191_c0_seq1, AuLcomp61363_c0_seq1, AuLcomp117108_c0_seq1, AuLcomp61380_c0_seq1
  Homologues of KRP4 = any of AuLcomp288941_c0_seq1, AuLcomp287978_c0_seq1
  CDKA:CycD:KRP = complex of KRP, CDKA:CycD

Members (27): AuLcomp1129_c0_seq3, AuLcomp1129_c0_seq5, AuLcomp1129_c0_seq6, AuLcomp1129_c0_seq8, AuLcomp1129_c0_seq9, AuLcomp1130_c0_seq19, AuLcomp1130_c0_seq22, AuLcomp117108_c0_seq1, AuLcomp117191_c0_seq1, AuLcomp287978_c0_seq1, AuLcomp288941_c0_seq1, AuLcomp33643_c0_seq1, AuLcomp33643_c0_seq3, AuLcomp33647_c0_seq1, AuLcomp34689_c0_seq1, AuLcomp41866_c0_seq1, AuLcomp41866_c0_seq2, AuLcomp41866_c0_seq4, AuLcomp41866_c0_seq5, AuLcomp41912_c0_seq1, AuLcomp41912_c0_seq2, AuLcomp41912_c0_seq3, AuLcomp41912_c0_seq4, AuLcomp53734_c0_seq1, AuLcomp53758_c0_seq1, AuLcomp61363_c0_seq1, AuLcomp61380_c0_seq1